Predicted complex CCN6-DDX47
Organism: Homo sapiens
Complex Portal accession: CPX-13408

Components:
- CCN6 (Cellular communication network factor 6, UniProt O95389)
- DDX47 (Probable ATP-dependent RNA helicase DDX47, UniProt Q9H0S4)

hu.MAP: huMAP3_04320.1
Evidence: machine learning method evidence used in automatic assertion (ECO:0008004)